# Cytoskeleton in muscle cells - Melitaea cinxia (Glanville fritillary)
KEGG pathway mcix04820
Organism: Melitaea cinxia (Glanville fritillary) (Eukaryotes > Animals > Insects > Lepidoptera)
Derived from the reference map by orthology, which does not show that the pathway is active here.
Class: Cellular Processes > Cell motility

[Genes]
  123661912: collagen alpha-1(I) chain-like [K19721]
  Tsp (123661532): cartilage oligomeric matrix protein [K04659]
  123659205: fibrillin-2-like [K23342]
  CPR146 (123654556): collagen alpha-5(IV) chain-like [K06237]
  vkg (123669439): collagen alpha-1(IV) chain-like [K06237]
  Col4a1 (123669776): collagen alpha-1(IV) chain [K06237]
  Ldlr (123655904): nidogen-like [K06826]
  Sdc (123654733): syndecan-like [K16336]
  123656953: agrin-like [K06254]
  wb (123669685): LOW QUALITY PROTEIN: laminin subunit alpha-1 [K05637]
  mew (123656307): integrin alpha-PS1 [K06583]
  123655483: integrin alpha-PS3-like [K06585]
  mys (123653575): integrin beta-PS [K05719]
  rhea (123667888): talin-1 [K06271]
  Vinc (123666538): vinculin [K05700]
  123656991: actin-5C [K05692]
  123657320: actin, cytoplasmic A3a [K05692]
  A1 (123664493): actin, muscle [K05692]
  123661383: dystroglycan 1 [K06265]
  Scgalpha (123665169): uncharacterized protein LOC123665169 [K27061]
  Scgbeta (123667166): uncharacterized protein LOC123667166 [K12566]
  123669894: delta-sarcoglycan-like [K12563]
  123669895: zeta-sarcoglycan-like [K12563]
  Syn1 (123655735): beta-1-syntrophin [K24064]
  123659627: LOW QUALITY PROTEIN: sodium/potassium-transporting ATPase subunit alpha-like [K01539; EC 7.2.2.13]
  Atpalpha (123662342): sodium/potassium-transporting ATPase subunit alpha isoform X1 [K01539; EC 7.2.2.13]
  123669194: sodium/potassium-transporting ATPase subunit alpha-like [K01539; EC 7.2.2.13]
  123657630: sodium/potassium-transporting ATPase subunit beta-2-like [K01540]
  123668815: sodium/potassium-transporting ATPase subunit beta-2-like [K01540]
  123669273: sodium/potassium-transporting ATPase subunit beta-2-like [K01540]
  123669274: sodium/potassium-transporting ATPase subunit beta-2-like [K01540]
  nrv3 (123669275): sodium/potassium-transporting ATPase subunit beta-2-like [K01540]
  123669276: sodium/potassium-transporting ATPase subunit beta-2-like [K01540]
  123669686: sodium/potassium-transporting ATPase subunit beta-1-like [K01540]
  alpha-Spec (123666410): spectrin alpha chain [K06114]
  beta-Spec (123661144): spectrin beta chain [K06115]
  kst (123666816): spectrin beta chain, non-erythrocytic 5 [K06115]
  123670163: muscle LIM protein 1-like isoform X1 [K09377]
  Mhc (123656751): myosin heavy chain, muscle isoform X1 [K17751]
  zip (123657483): myosin heavy chain, non-muscle [K10352]
  TpnT (123670353): troponin T, skeletal muscle isoform X1 [K12046]
  Tm2 (123659133): tropomyosin-1 [K10373]
  Tm1 (123659307): tropomyosin-2 isoform X1 [K10373]
  Kettin (123669038): titin [K12567; EC 2.7.11.1]
  cpa (123661906): F-actin-capping protein subunit alpha [K10364]
  cpb (123660266): F-actin-capping protein subunit beta [K10365]
  tmod (123655217): tropomodulin-1 [K10370]
  Frl (123656381): formin-like protein [K23957]
  form3 (123664215): inverted formin-2 [K23958]
  DAAM (123661120): disheveled-associated activator of morphogenesis 1 [K04512]
  dia (123668135): protein diaphanous [K05741]
  Eno (123656716): enolase [K01689; EC 4.2.1.11]
  123668650: alpha-enolase-like [K01689; EC 4.2.1.11]
  123666433: serine/threonine-protein phosphatase 6 regulatory ankyrin repeat subunit B-like [K09255]
  123666447: titin homolog [K09255]
  123666449: ankyrin-3 [K09255]
  123662430: AMP deaminase 2 [K01490; EC 3.5.4.6]
  Tmem43 (123664988): transmembrane protein 43 homolog [K27488]
  LBR (123658453): delta(14)-sterol reductase TM7SF2 [K19532; EC 1.3.1.70]
  123657452: lamin-C [K07611]
